LPS core biosynthesis in Fusobacterium equinum

Class: Bacterial outer membrane biogenesis. Proteins placed by automatic annotation (unreviewed entries).

Member: lipid IVA 3-deoxy-D-manno-octulosonic acid transferase (EC 2.4.99.12). Genes: HMPREF3206_01055 (A0A133NDI5)
  lipid IVA (E. coli) + CMP-3-deoxy-beta-D-manno-octulosonate = alpha-Kdo-(2->6)-lipid IVA (E. coli) + CMP + H(+) [RHEA:28066]
